FXR2: predicted functional interactions
Reactome functional interaction network. Organism: Homo sapiens.

FXR2 has a predicted functional interaction (classifier score) with ADARB1 (0.90), AGO2 (0.93), CPEB4 (0.92), CYFIP1 (0.88), EIF4G1 (0.88), FMR1 (0.99), FXR1 (0.99), HABP4 (0.92), LARP4B (0.89), SERBP1 (0.94).